Toluene degradation - Erwinia amylovora ATCC 49946
KEGG pathway eay00623
Organism: Erwinia amylovora ATCC 49946 (Prokaryotes > Bacteria > Enterobacteria > Erwinia)
The steps and any description are KEGG's general ones. This genome's genes are matched to them by orthology.
Class: Metabolism > Xenobiotics biodegradation and metabolism

## Reactions
- 3-Chloro-2-methyldienelactone => 3-Chloro-2-methylmaleylacetate. 3-Chloro-2-methyldienelactone + H2O <=> 3-Chloro-2-methylmaleylacetate (R09220, EC 3.1.1.45). Catalysed by carboxymethylenebutenolidase: ysgA (EAM_0199).
- 2-Chloro-5-methyl-cis-dienelactone => 2-Chloro-5-methylmaleylacetate. 2-Chloro-5-methyl-cis-dienelactone + H2O <=> 2-Chloro-5-methylmaleylacetate (R09222, EC 3.1.1.45). Catalysed by carboxymethylenebutenolidase: ysgA.
